Organism: Cryptosporidium meleagridis. Proteins placed by automatic annotation (unreviewed entries).

Other members. Genes: CmeUKMEL1_01380 (A0A2P4YWP4), CmeUKMEL1_01545 (A0A2P4YWW7), CmeUKMEL1_02175 (A0A2P4YX43), CmeUKMEL1_05340 (A0A2P4YYZ5), CmeUKMEL1_11005 (A0A2P4Z2E7), CmeUKMEL1_12925 (A0A2P4Z399), CmeUKMEL1_18015 (A0A2P4Z659)

Pathway: glycosylphosphatidylinositol-anchor biosynthesis (glycolipid biosynthesis) in Cryptosporidium meleagridis.
